Organism: Mus musculus (translated from human by orthology)

Regulation collected from pathway and interaction resources:
- Signalling regulators without a cited paper, each activates [this gene product]: Atf6b, Gna13 [KEGG]

Target: Chic1
Identifier: Q8CBW7
Protein name: Cysteine-rich hydrophobic domain-containing protein 1